Gluconeogenesis in Limimaricola cinnabarinus

Class: Carbohydrate biosynthesis. Proteins placed by automatic annotation (unreviewed entries).

Member: glucose-6-phosphate isomerase (EC 5.3.1.9). Genes: pgi (CJ301_01570, A0A2G1MKF1)
  alpha-D-glucose 6-phosphate = beta-D-fructose 6-phosphate [RHEA:11816]
Member: triose-phosphate isomerase (EC 5.3.1.1). Genes: tpiA (CJ301_11695, A0A2G1MF57), CJ301_07450 (A0A2G1MHH3)
  D-glyceraldehyde 3-phosphate = dihydroxyacetone phosphate [RHEA:18585]
Member: phosphoenolpyruvate carboxykinase (ATP) (EC 4.1.1.49). Genes: pckA (CJ301_09350, A0A2G1MGH8)
  oxaloacetate + ATP = phosphoenolpyruvate + ADP + CO2 [RHEA:18617]
Member: pyruvate carboxylase (EC 6.4.1.1). Genes: CJ301_03840 (A0A2G1MJK9)
  hydrogencarbonate + pyruvate + ATP = oxaloacetate + ADP + phosphate + H(+) [RHEA:20844]
